Methane metabolism in unclassified Lachnoclostridium (metagenomic species pangenome msp_0705)
Subsystem of Gut microbiome atlas model msp_0705, a genome-scale metabolic model of unclassified Lachnoclostridium (metagenomic species pangenome msp_0705). It holds 5 reactions.
The model file names no subsystems; reactions are grouped by the subsystem or pathway that their identifiers have in BiGG, VMH, KEGG or MetaCyc, so a group may be only a fragment of its pathway.

1. rxn07849, EC 1.2.99.5
   H2O + Formylmethanofuran <-> Formate + Methanofuran  (cytosol)

2. Formate:NADP+ oxidoreductase (rxn00103), EC 1.2.1.43
   NADP + Formate -> NADPH + CO2  (cytosol)

3. ATP:D-fructose-6-phosphate 1-phosphotransferase (rxn00545), EC 2.7.1.11
   ATP + D-fructose-6-phosphate -> ADP + D-fructose-1,6-bisphosphate  (cytosol)

4. D-Fructose-1,6-bisphosphate 1-phosphohydrolase (rxn00549), EC 3.1.3.11
   H2O + D-fructose-1,6-bisphosphate -> Phosphate + H+ + D-fructose-6-phosphate  (cytosol)

5. D-Fructose-1,6-bisphosphate D-glyceraldehyde-3-phosphate-lyase (rxn00786), EC 4.1.2.13
   D-fructose-1,6-bisphosphate <-> Glycerone-phosphate + Glyceraldehyde3-phosphate  (cytosol)